Organism: Brachypodium distachyon
Source: BrachyCyc Gramene table (computationally predicted pathway/genome database)

Reaction steps:
1. D-myo-inositol (1,4,5)-trisphosphate + ATP => H+ + D-myo-inositol (1,4,5,6)-tetrakisphosphate + ADP (EC 2.7.1.151)
   enzyme: inositol trisphosphate 3-kinase activity, encoded by BRADI3G44560
2. D-myo-inositol (1,4,5,6)-tetrakisphosphate + ATP => H+ + D-myo-inositol 1,3,4,5,6-pentakisphosphate + ADP (EC 2.7.1.151)
   enzyme: inositol trisphosphate 3-kinase activity, encoded by BRADI3G44560
3. ATP + D-myo-inositol 1,3,4,5,6-pentakisphosphate => ADP + phytate + H+ (EC 2.7.1.158)
   no enzyme is linked to this step in the database
4. D-myo-inositol (1,4,5,6)-tetrakisphosphate + ATP => H+ + D-myo-inositol (1,2,4,5,6)-pentakisphosphate + ADP (EC 2.7.1)
   no enzyme is linked to this step in the database
   follows step 1

Genes (1): BRADI3G44560

Pathway name: lipid-dependent phytate biosynthesis I (via Ins(1,4,5)P3)

Identifier: PWY-4541
Synonyms: lipid-dependent phytic acid biosynthesis I (via Ins(1,4,5)P3); lipid-dependent InsP6 biosynthesis I (via Ins(1,4,5)P3)
Pathway class: Cyclitol Degradation; Cyclitols Biosynthesis
Linked pathways: D-myo-inositol 1,3,4,5,6-pentakisphosphate -> lipid-dependent phytate biosynthesis II (via Ins(1,3,4)P3); D-myo-inositol (1,4,5)-trisphosphate -> phospholipases

Summary (from the reference record of this pathway):
General Information: Phytate (phytic acid) is the most abundant myo-inositol phosphate (hexakisphosphate) in plant cells. Phytate serves as a storage form of myo-inositol, phosphate and mineral nutrients for utilization during seed germination and seedling growth. It is deposited within single-membrane storage organelles referred to as protein bodies and is usually present as mixed complexes with minerals (K+, Mg2+, Ca2+, Fe2+, Zn2+) known as phytin [PMID 11590064, 8744268]. Up to 80% of the total seed phosphorus is stored in phytin [PMID 15700415]. Although phytate is found in large quantities in seeds, it is also present in other plant tissues and organs such as pollen, roots, tuber and turions (for review see [PMID 14568069]). The potential of phytate to form very stable complexes with mineral and proteins confers upon this molecule its notorious antinutritional properties. Humans and monogastric animals lack the hydrolytic phytases in their digestive tract. Therefore, the high concentrations of phytate in food grains and its ability to chelate mineral cations compromise mineral absorption. Undigested phytate in animal waste also contributes to eutrophication and environmental phosphorus pollution [PMID 11590064, 11906835]. Currently, little is known of the biosynthesis of phytate. There appears to be several routes of synthesis: a lipid-dependent route which uses Ins(1,4,5)P3 produced from phosphatidylinositol 4,5-biphosphate hydrolysis by phospholipase C (see phospholipases), and a lipid-independent route relying on the phosphorylation of myo-inositol or Ins(3)P. This Pathway in Plants: In this pathway, phytate is obtained from the successive phosphorylation of Ins(1,4,5)P3. This latter compound is released from PtdIns(4,5)P2 (phosphatidylinositol 4,5-biphosphate) by the action of a specific phospholipase C. The following phosphorylation steps are catalyzed by two enzymes: an Ins(1,4,5)P3 3-/5-/6-kinase, which in Arabidopsis thaliana is encoded by two genes, AtIPK2α andAtIPK2β; and an inositol polyphosphate 2-kinase, encoded by the Arabidopsis AtIPK1 gene. All of these proteins can catalyze the conversion of several inositol phosphates.
